Organism: Carica papaya
Source: MapMan bin assignment (PLAZA 5.0)

Genes assigned to this bin (2):
- Cpa.g.sc631.4
- Cpa.g.c39085

MapMan bin: Protein biosynthesis > ribosome biogenesis > large ribosomal subunit (LSU) > LSU processome > 60S ribosomal subunit cytoplasmic maturation > maturation factor (GDP1)
Identifier: 17.1.2.2.3.7
Parent bin: Protein biosynthesis > ribosome biogenesis > large ribosomal subunit (LSU) > LSU processome > 60S ribosomal subunit cytoplasmic maturation
